# Starch and sucrose metabolism - Tritonibacter scottomollicae
KEGG pathway tsco00500
Organism: Tritonibacter scottomollicae (Prokaryotes > Bacteria > Alphaproteobacteria > Tritonibacter)
Projected from a reference pathway through KEGG orthologs, so not all of it need apply to this organism.
Class: Metabolism > Carbohydrate metabolism

[Reactions]
* D-Glucose 1-phosphate => UDP-glucose. UTP + D-Glucose 1-phosphate <=> Diphosphate + UDP-glucose (R00289, EC 2.7.7.9). Catalysed by UTP--glucose-1-phosphate uridylyltransferase: galU (R1T40_15725).
* D-Glucose 1-phosphate <=> D-Glucose 6-phosphate (R08639, EC 5.4.2.2). Catalysed by phosphomannomutase / phosphoglucomutase: R1T40_09190.
* D-Glucose => D-Glucose 6-phosphate. ATP + D-Glucose <=> ADP + D-Glucose 6-phosphate (R00299, EC 2.7.1.2). Catalysed by glucokinase: R1T40_19815.
* D-Glucose 6-phosphate <=> D-Fructose 6-phosphate (R00771, EC 5.3.1.9). Catalysed by glucose-6-phosphate isomerase: pgi (R1T40_19950).
* Cellobiose => D-Glucose. Cellobiose + H2O <=> 2 D-Glucose (R00306, EC 3.2.1.21). Catalysed by beta-glucosidase: R1T40_00565.
* Cellulose => Cellodextrin. Cellulose + H2O <=> Cellulose + Cellodextrin (R11307, EC 3.2.1.4). Catalysed by endoglucanase: R1T40_03100.
* Cellodextrin => Cellobiose + D-Glucose. Cellodextrin + (n-2) H2O <=> (n-2) D-Glucose + Cellobiose (R02887, EC 3.2.1.21). Catalysed by beta-glucosidase: R1T40_00565.
* Cellodextrin <=> Cellobiose (R11308, EC 3.2.1.4). Catalysed by endoglucanase: R1T40_03100.
* Maltose => D-Glucose. Maltose + H2O <=> 2 D-Glucose (R00028, EC 3.2.1.20). Catalysed by alpha-glucosidase: R1T40_00540, R1T40_01050.
* Sucrose => D-Glucose + D-Fructose. Sucrose + H2O <=> D-Fructose + D-Glucose (R00801, EC 3.2.1.20). Catalysed by alpha-glucosidase: R1T40_00540, R1T40_01050.
* D-Fructose => D-Fructose 6-phosphate. ATP + D-Fructose <=> ADP + D-Fructose 6-phosphate (R00760, EC 2.7.1.4). Catalysed by fructokinase: R1T40_11625.
* Sucrose <=> D-Fructose + D-Glucose 1-phosphate. Sucrose + Orthophosphate <=> D-Fructose + D-Glucose 1-phosphate (R00803, EC 2.4.1.7). Catalysed by sucrose phosphorylase: R1T40_20160.
* beta-D-Glucoside => D-Glucose. beta-D-Glucoside + H2O <=> D-Glucose + ROH (R03527, EC 3.2.1.21). Catalysed by beta-glucosidase: R1T40_00565.
